Organism: Allobrachymonas denitrificans DSM 15123. Proteins placed by automatic annotation (unreviewed entries).

Sub-pathway: L-serine from 3-phospho-D-glycerate
Step 2 of 3: phosphoserine transaminase (EC 2.6.1.52). Genes: serC (SAMN02745977_01532, A0A1H8HEK9)
  O-phospho-L-serine + 2-oxoglutarate = 3-phosphooxypyruvate + L-glutamate [RHEA:14329]
  4-(phosphooxy)-L-threonine + 2-oxoglutarate = (R)-3-hydroxy-2-oxo-4-phosphooxybutanoate + L-glutamate [RHEA:16573]
Step 3 of 3: phosphoserine phosphatase (EC 3.1.3.3). Genes: SAMN02745977_01505 (A0A1H8HD15)
  O-phospho-L-serine + H2O = L-serine + phosphate [RHEA:21208]
  O-phospho-D-serine + H2O = D-serine + phosphate [RHEA:24873]

Pathway: L-serine biosynthesis (amino-acid biosynthesis) in Allobrachymonas denitrificans DSM 15123.
